Organism: Amycolatopsis rhizosphaerae. Proteins placed by automatic annotation (unreviewed entries).

Sub-pathway: cob(II)yrinate a,c-diamide from precorrin-2 (aerobic route)
Step 9 of 10: hydrogenobyrinic acid a,c-diamide synthase (glutamine-hydrolyzing) (EC 6.3.5.9). Genes: cobB (FNH05_22920, A0A558BZQ3)
  hydrogenobyrinate + 2 L-glutamine + 2 ATP + 2 H2O = hydrogenobyrinate a,c-diamide + 2 L-glutamate + 2 ADP + 2 phosphate + 2 H(+) [RHEA:12544]

Sub-pathway: cob(II)yrinate a,c-diamide from sirohydrochlorin (anaerobic route)
Step 6 of 10: cobalt-precorrin-5B (C(1))-methyltransferase (EC 2.1.1.195). Genes: cbiD (FNH05_34970, A0A558A5C0)
  Co-precorrin-5B + S-adenosyl-L-methionine = Co-precorrin-6A + S-adenosyl-L-homocysteine [RHEA:26285]

Sub-pathway: adenosylcobalamin from cob(II)yrinate a,c-diamide
Step 2 of 7: corrinoid adenosyltransferase (EC 2.5.1.17). Genes: FNH05_07050 (A0A558D9H1)
  2 cob(II)yrinate a,c diamide + reduced [electron-transfer flavoprotein] + 2 ATP = 2 adenosylcob(III)yrinate a,c-diamide + 2 triphosphate + oxidized [electron-transfer flavoprotein] + 3 H(+) [RHEA:11528]
  2 cob(II)alamin + reduced [electron-transfer flavoprotein] + 2 ATP = 2 adenosylcob(III)alamin + 2 triphosphate + oxidized [electron-transfer flavoprotein] + 3 H(+) [RHEA:28671]
Step 5 of 7: adenosylcobinamide-phosphate guanylyltransferase (EC 2.7.7.62); adenosylcobinamide kinase (EC 2.7.1.156). Genes: cobU (FNH05_22900, A0A558BZU6)
  adenosylcob(III)inamide phosphate + GTP + H(+) = adenosylcob(III)inamide-GDP + diphosphate [RHEA:22712]
  adenosylcob(III)inamide + GTP = adenosylcob(III)inamide phosphate + GDP + H(+) [RHEA:15765]
  adenosylcob(III)inamide + ATP = adenosylcob(III)inamide phosphate + ADP + H(+) [RHEA:15769]
Step 7 of 7: adenosylcobinamide-GDP ribazoletransferase (EC 2.7.8.26). Genes: cobS (FNH05_22910, A0A558BZQ4)
  alpha-ribazole + adenosylcob(III)inamide-GDP = adenosylcob(III)alamin + GMP + H(+) [RHEA:16049]
  alpha-ribazole 5'-phosphate + adenosylcob(III)inamide-GDP = adenosylcob(III)alamin 5'-phosphate + GMP + H(+) [RHEA:23560]

Not placed at a step:
Other members. Genes: FNH05_37640 (A0A557ZND8), FNH05_34975 (A0A558A5B6), cobM (FNH05_34965, A0A558A5D2), FNH05_22890 (A0A558BZQ1), cbiE (FNH05_22935, A0A558BZQ7), cobD (FNH05_22895, A0A558BZS1), FNH05_17700 (A0A558CIN7), FNH05_17695 (A0A558CIS9), cobD (FNH05_09130, A0A558D435)

Pathway: adenosylcobalamin biosynthesis (cofactor biosynthesis) in Amycolatopsis rhizosphaerae.
